Ribosome 50S subunit in Leptotrichia buccalis C-1013-b DSM 1135

Genome GCF_000023905.1 (Fusobacteriota); 32 of 33 orthologous groups present.

- RplA, Ribosomal protein L1 (COG0081): LEBU_RS09385 (WP_015770099.1, 235 aa)
- RplB, Ribosomal protein L2 (COG0090): LEBU_RS01225 (WP_012806353.1, 275 aa)
- RplC, Ribosomal protein L3 (COG0087): LEBU_RS01210 (WP_012806350.1, 208 aa)
- RplD, Ribosomal protein L4 (COG0088): LEBU_RS01215 (WP_012806351.1, 214 aa)
- RplE, Ribosomal protein L5 (COG0094): LEBU_RS01270 (WP_012806359.1, 184 aa)
- RplF, Ribosomal protein L6P/L9E (COG0097): LEBU_RS01285 (WP_012806362.1, 177 aa)
- RplI, Ribosomal protein L9 (COG0359): LEBU_RS10180 (WP_015770250.1, 150 aa)
- RplJ, Ribosomal protein L10 (COG0244): LEBU_RS09380 (WP_015770098.1, 171 aa)
- RplK, Ribosomal protein L11 (COG0080): LEBU_RS09390 (WP_015770100.1, 141 aa)
- RplL, Ribosomal protein L7/L12 (COG0222): LEBU_RS09375 (WP_015770097.1, 123 aa)
- RplM, Ribosomal protein L13 (COG0102): LEBU_RS04990 (WP_036095071.1, 138 aa)
- RplN, Ribosomal protein L14 (COG0093): LEBU_RS01260 (WP_012806357.1, 122 aa)
- RplO, Ribosomal protein L15 (COG0200): LEBU_RS01305 (WP_012806365.1, 204 aa)
- RplP, Ribosomal protein L16/L10AE (COG0197): LEBU_RS01245 (WP_006806083.1, 141 aa)
- RplQ, Ribosomal protein L17 (COG0203): LEBU_RS09965 (WP_015770207.1, 124 aa)
- RplR, Ribosomal protein L18 (COG0256): LEBU_RS01290 (WP_012806363.1, 120 aa)
- RplS, Ribosomal protein L19 (COG0335): LEBU_RS07465 (WP_015769727.1, 116 aa)
- RplT, Ribosomal protein L20 (COG0292): LEBU_RS06460 (WP_015769536.1, 114 aa)
- RplU, Ribosomal protein L21 (COG0261): LEBU_RS05600 (WP_015769371.1, 102 aa)
- RplV, Ribosomal protein L22 (COG0091): LEBU_RS01235 (WP_012806354.1, 112 aa)
- RplW, Ribosomal protein L23 (COG0089): LEBU_RS01220 (WP_012806352.1, 94 aa)
- RplX, Ribosomal protein L24 (COG0198): LEBU_RS01265 (WP_012806358.1, 127 aa)
- RpmA, Ribosomal protein L27 (COG0211): LEBU_RS05610 (WP_006803992.1, 97 aa)
- RpmB, Ribosomal protein L28 (COG0227): LEBU_RS00815 (WP_012806282.1, 85 aa)
- RpmC, Ribosomal protein L29 (COG0255): LEBU_RS01250 (WP_006806082.1, 63 aa)
- RpmD, Ribosomal protein L30/L7E (COG1841): LEBU_RS01300 (WP_006806072.1, 59 aa)
- RpmE, Ribosomal protein L31 (COG0254): LEBU_RS01975 (WP_006806019.1, 79 aa)
- RpmF, Ribosomal protein L32 (COG0333): LEBU_RS03115 (WP_015768871.1, 63 aa)
- RpmG, Ribosomal protein L33 (COG0267): LEBU_RS09410 (WP_006807173.1, 49 aa)
- RpmH, Ribosomal protein L34 (COG0230): LEBU_RS11535 (WP_015770490.1, 45 aa)
- RpmI, Ribosomal protein L35 (COG0291): LEBU_RS06465 (WP_015769537.1, 68 aa)
- RpmJ, Ribosomal protein L36 (COG0257): LEBU_RS09940 (WP_015770204.1, 37 aa)
Not found in this genome: RplY (COG1825)
